Pathway: Mismatch repair - Nitrosococcus wardiae
KEGG pathway nwr03430
Organism: Nitrosococcus wardiae (Prokaryotes > Bacteria > other Gammaproteobacteria > Nitrosococcus)
Genes are placed on KEGG's reference pathway by orthology. The organism may not use every step.
Class: Genetic Information Processing > Replication and repair

[Genes]
mutS (E3U44_12605): DNA mismatch repair protein MutS [K03555]
mutS (E3U44_17610): DNA mismatch repair protein MutS [K03555]
E3U44_16435: DNA mismatch repair protein MutS [K03555]
mutL (E3U44_12610): DNA mismatch repair endonuclease MutL [K03572]
mutL (E3U44_07000): DNA mismatch repair endonuclease MutL [K03572]
mutH (E3U44_06865): DNA mismatch repair endonuclease MutH [K03573]
uvrD (E3U44_03240): DNA helicase II [K03657; EC 5.6.2.4]
E3U44_03165: exodeoxyribonuclease VII large subunit [K03601; EC 3.1.11.6]
E3U44_11300: exodeoxyribonuclease VII small subunit [K03602; EC 3.1.11.6]
recJ (E3U44_18805): single-stranded-DNA-specific exonuclease RecJ [K07462; EC 3.1.-.-]
ssb (E3U44_03535): single-stranded DNA-binding protein [K03111]
dnaE (E3U44_10485): DNA polymerase III subunit alpha [K02337; EC 2.7.7.7]
dnaN (E3U44_04100): DNA polymerase III subunit beta [K02338; EC 2.7.7.7]
E3U44_03095: DNA polymerase III subunit gamma/tau [K02343; EC 2.7.7.7]
E3U44_01510: DNA polymerase III subunit delta [K02340; EC 2.7.7.7]
E3U44_13545: DNA polymerase III subunit delta' [K02341; EC 2.7.7.7]
dnaQ (E3U44_06930): DNA polymerase III subunit epsilon [K02342; EC 2.7.7.7]
E3U44_14040: DNA polymerase III subunit chi [K02339; EC 2.7.7.7]
ligA (E3U44_16010): NAD-dependent DNA ligase LigA [K01972; EC 6.5.1.2]
E3U44_19045: DNA adenine methylase [K06223; EC 2.1.1.72]
E3U44_19135: DNA adenine methylase [K06223; EC 2.1.1.72]
E3U44_00085: DNA adenine methylase [K06223; EC 2.1.1.72]
E3U44_07040: Dam family site-specific DNA-(adenine-N6)-methyltransferase [K06223; EC 2.1.1.72]
